Starch and sucrose metabolism - Azospira inquinata
KEGG pathway aiq00500
Organism: Azospira inquinata (Prokaryotes > Bacteria > Betaproteobacteria > Azospira)
Derived from the reference map by orthology, which does not show that the pathway is active here.
Only part of this genome's gene assignments is listed here.
Class: Metabolism > Carbohydrate metabolism

[Reactions]
D-Glucose 1-phosphate => UDP-glucose. UTP + D-Glucose 1-phosphate <=> Diphosphate + UDP-glucose (R00289, EC 2.7.7.9). Catalysed by UTP--glucose-1-phosphate uridylyltransferase: galU (Azoinq_00245).
D-Glucose 1-phosphate <=> D-Glucose 6-phosphate (R08639, EC 5.4.2.2). Catalysed by phosphomannomutase / phosphoglucomutase: Azoinq_02730.
D-Glucose 6-phosphate <=> D-Fructose 6-phosphate (R00771, EC 5.3.1.9). Catalysed by glucose-6-phosphate isomerase: pgi (Azoinq_04890).
D-Fructose => D-Fructose 6-phosphate. ATP + D-Fructose <=> ADP + D-Fructose 6-phosphate (R00760, EC 2.7.1.4). Catalysed by fructokinase: Azoinq_06830.
